# Mismatch repair - Alistipes finegoldii
KEGG pathway afd03430
Organism: Alistipes finegoldii (Prokaryotes > Bacteria > Bacteroidota > Alistipes)
Genes are placed on KEGG's reference pathway by orthology. The organism may not use every step.
Class: Genetic Information Processing > Replication and repair

[Genes]
  Alfi_2892: DNA ligase, NAD-dependent [K01972; EC 6.5.1.2]
  Alfi_3144: DNA polymerase III, alpha subunit [K02337; EC 2.7.7.7]
  Alfi_3099: DNA polymerase III, beta subunit [K02338; EC 2.7.7.7]
  Alfi_0441: DNA polymerase III, delta subunit [K02340; EC 2.7.7.7]
  Alfi_1407: DNA polymerase III, gamma/tau subunit [K02341; EC 2.7.7.7]
  Alfi_2684: DNA polymerase III epsilon subunit-like 3'-5' exonuclease [K02342; EC 2.7.7.7]
  Alfi_3100: DNA polymerase III epsilon subunit-like 3'-5' exonuclease [K02342; EC 2.7.7.7]
  Alfi_1155: DNA polymerase III, subunit gamma/tau [K02343; EC 2.7.7.7]
  Alfi_3037: DNA mismatch repair protein MutS [K03555]
  Alfi_0320: DNA mismatch repair protein MutL [K03572]
  Alfi_1692: exonuclease VII, large subunit [K03601; EC 3.1.11.6]
  Alfi_1689: Exodeoxyribonuclease VII small subunit [K03602; EC 3.1.11.6]
  Alfi_1568: DNA/RNA helicase, superfamily I [K03657; EC 5.6.2.4]
  Alfi_2695: site-specific DNA methylase [K06223; EC 2.1.1.72]
  Alfi_0327: DNA mismatch repair protein MutS2 [K07456]
  Alfi_1509: single-stranded-DNA-specific exonuclease [K07462; EC 3.1.-.-]
